A KEGG organism pathway
Organism: Tepidimonas sp. HKU77 (Prokaryotes > Bacteria > Betaproteobacteria > Tepidimonas)
Genes are placed on KEGG's reference pathway by orthology. The organism may not use every step.
Only part of this genome's gene assignments is listed here.

[Reaction sequence 1 (genes listed for only part of it)]
(1) UMP <=> UDP. ATP + UMP <=> ADP + UDP (R00158, EC 2.7.4.22). Catalysed by uridylate kinase: pyrH (ACPP3B_00230).
(2) UDP <=> UTP. ATP + UDP <=> ADP + UTP (R00156, EC 2.7.4.6). Catalysed by nucleoside-diphosphate kinase: ndk (ACPP3B_11275).
(3) UTP => CTP. Reaction R00571 or R00573.
(4) CTP <=> CDP. ATP + CDP <=> ADP + CTP (R00570, EC 2.7.4.6). Catalysed by nucleoside-diphosphate kinase: ndk.

[Further reactions]
* L-Glutamine => Carbamoyl phosphate. 2 ATP + L-Glutamine + HCO3- + H2O <=> 2 ADP + Orthophosphate + L-Glutamate + Carbamoyl phosphate (R00575, EC 6.3.5.5). Catalysed by carbamoyl-phosphate synthase large subunit: carB (ACPP3B_00155).
* Orotate + 5-Phospho-alpha-D-ribose 1-diphosphate <=> Orotidine 5'-phosphate. Orotidine 5'-phosphate + Diphosphate <=> Orotate + 5-Phospho-alpha-D-ribose 1-diphosphate (R01870, EC 2.4.2.10). Catalysed by orotate phosphoribosyltransferase: pyrE (ACPP3B_08595).
* dUDP <=> dUTP. ATP + dUDP <=> ADP + dUTP (R02331, EC 2.7.4.6). Catalysed by nucleoside-diphosphate kinase: ndk.
* dTMP => dTDP. ATP + dTMP <=> ADP + dTDP (R02094, EC 2.7.4.9). Catalysed by dTMP kinase: tmk (ACPP3B_13095).
* dTDP <=> dTTP. ATP + dTDP <=> ADP + dTTP (R02093, EC 2.7.4.6). Catalysed by nucleoside-diphosphate kinase: ndk.
* dUMP => dUDP. ATP + dUMP <=> ADP + dUDP (R02098, EC 2.7.4.9). Catalysed by dTMP kinase: tmk.
* dCDP <=> dCTP. ATP + dCDP <=> ADP + dCTP (R02326, EC 2.7.4.6). Catalysed by nucleoside-diphosphate kinase: ndk.
* 2'-Deoxy-5-hydroxymethylcytidine-5'-diphosphate => 2'-Deoxy-5-hydroxymethylcytidine-5'-triphosphate. 2'-Deoxy-5-hydroxymethylcytidine-5'-diphosphate + ATP <=> 2'-Deoxy-5-hydroxymethylcytidine-5'-triphosphate + ADP (R00139, EC 2.7.4.6). Catalysed by nucleoside-diphosphate kinase: ndk.
* dCTP => dUTP. dCTP + H2O <=> dUTP + Ammonia (R02325, EC 3.5.4.13). Catalysed by dCTP deaminase: dcd (ACPP3B_01995).

This pathway is Pyrimidine metabolism - Tepidimonas sp. HKU77.
KEGG pathway tek00240
Class: Metabolism > Nucleotide metabolism
